Clusters of the STRING functional association network
Organism: Parabacteroides merdae

Mixed, incl. Potassium ion transport, and Major Facilitator Superfamily: kefB, CUO43021.1, ybaL_2, CUP49399.1, CUP49432.1, ybaL_3, trkG, trkA, dus_2, xylE, xylA_2, xylB, CUP71526.1, ktrB, ktrA
Mixed, incl. tRNA dihydrouridine synthesis, and AraR-like, winged helix DNA-binding domain: dus_2, xylE, xylA_2, xylB, CUP71526.1
Sodium/hydrogen exchanger family, and Major facilitator superfamily: kefB, CUO43021.1, ybaL_2, CUP49399.1, CUP49432.1, ybaL_3
Mixed, incl. O-Antigen nucleotide sugar biosynthesis, and Glycosyl transferases group 1: CUO36351.1, CUO39479.1, capD, CUO56191.1, CUO56227.1, CUO56263.1, CUO56300.1, CUO56333.1, hyaD_1, CUO56404.1, pimB_1, rfbM_1, CUO56539.1, kfoC_1, CUO56618.1, CUO56660.1, CUO56696.1, wcaJ_2, CUO56772.1, CUO56799.1, arnB, rfbD, CUO80500.1, hflX, CUO80587.1, rfbM_2, rmlD, CUP14802.1, wecA_1, ywqF_1, CUP15009.1, mshA_1, CUP15107.1, CUP15162.1, CUP15201.1, maa, tagA_1, wecB_1, kpsD, CUP15405.1, rfbF, CUP28810.1, neoB, ycjS_2, tuaD_2, CUP61371.1, rffG_2, rfbC, rfbM_3, fcl_1, gmd_1, wcaJ_3, gmd_2, fcl_2, rmlA2
Mixed, incl. O-Antigen nucleotide sugar biosynthesis, and Extracellular polysaccharide metabolic process: CUO36351.1, CUO39479.1, capD, CUO56191.1, CUO56227.1, CUO56263.1, CUO56300.1, CUO56333.1, hyaD_1, CUO56404.1, pimB_1, rfbM_1, CUO56539.1, kfoC_1, CUO56618.1, CUO56660.1, CUO56696.1, wcaJ_2, CUO56772.1, CUO56799.1, arnB, rfbD, CUO80500.1, hflX, CUO80587.1, rfbM_2, rmlD, CUP14802.1, rfbF, CUP28810.1, neoB, ycjS_2, tuaD_2, CUP61371.1, rffG_2, rfbC, rfbM_3, fcl_1, gmd_1, wcaJ_3, gmd_2, fcl_2, rmlA2
Mixed, incl. Nucleotide-sugar metabolic process, and Nucleotidyl transferase domain: CUO36351.1, CUO39479.1, rfbD, CUO80500.1, hflX, CUO80587.1, rfbM_2, rmlD, CUP14802.1, rfbF, CUP28810.1, neoB, ycjS_2, tuaD_2, CUP61371.1, rffG_2, rfbC, rfbM_3, fcl_1, gmd_1, wcaJ_3, gmd_2, fcl_2, rmlA2
Nucleotide-sugar metabolic process, and Nucleotidyl transferase domain: CUO39479.1, rfbD, rfbM_2, rmlD, rfbF, CUP28810.1, neoB, ycjS_2, tuaD_2, CUP61371.1, rffG_2, rfbC, rfbM_3, fcl_1, gmd_1, wcaJ_3, gmd_2, fcl_2, rmlA2
Nucleotide-sugar metabolic process, and Nucleotidyl transferase domain: rfbD, rfbM_2, rmlD, tuaD_2, rffG_2, rfbC, rfbM_3, fcl_1, gmd_1, wcaJ_3, gmd_2, fcl_2, rmlA2
NADP+ binding, and CoA-binding domain: tuaD_2, rfbM_3, fcl_1, gmd_1, wcaJ_3, gmd_2, fcl_2
Mixed, incl. Pentose phosphate pathway, and Glycolysis: fbp, pgi, iolC_1, fbaB_1, gmuF, rpiB, tkt, yqjI, zwf, pgl_1, pgk, yihX_1, ldhA, gpmA, gpmI, pyk, iolC_3, eda, uxaC, uxaB, garD, iolC_4, tal, nagB_1, pfkA_2, glcK, tpiA, pfp, fda, gapA, nagB_2, nagA_2, nagA_3, adh, CUP25102.1, polS, uxuA, CUP30659.1, pgcA, pfkA1, eno, rpe, mlc
Polyketide sugar unit biosynthesis: rfbD, rmlD, rffG_2, rfbC, rmlA2
Pentose phosphate pathway, and Glycolysis: fbp, pgi, iolC_1, fbaB_1, gmuF, rpiB, tkt, yqjI, zwf, pgl_1, pgk, yihX_1, ldhA, gpmA, gpmI, pyk, iolC_4, tal, nagB_1, pfkA_2, glcK, tpiA, pfp, fda, gapA, nagB_2, nagA_2, nagA_3, pgcA, pfkA1, eno, rpe, mlc
Glycolytic process, and NADPH regeneration: fbp, pgi, iolC_1, fbaB_1, rpiB, tkt, yqjI, zwf, pgl_1, pgk, ldhA, gpmA, gpmI, pyk, iolC_4, tal, pfkA_2, tpiA, pfp, fda, gapA, pfkA1, eno, rpe
Mixed, incl. Cell aggregation, and Coenzyme F420 hydrogenase/dehydrogenase, beta subunit C terminus: capD, CUO56191.1, CUO56227.1, CUO56263.1, CUO56300.1, CUO56333.1, hyaD_1, CUO56404.1, pimB_1, rfbM_1, CUO56539.1, kfoC_1, CUO56618.1, CUO56660.1, CUO56696.1, wcaJ_2, CUO56772.1, CUO56799.1, arnB
Mixed, incl. Glycosyl transferases group 1, and Cell aggregation: capD, pimB_1, rfbM_1, CUO56539.1, kfoC_1, CUO56618.1, CUO56660.1, CUO56696.1, wcaJ_2, CUO56772.1, CUO56799.1, arnB
Glycolysis, and NADPH regeneration: rpiB, tkt, yqjI, zwf, pgl_1, pgk, ldhA, gpmA, gpmI, pyk, tal, tpiA, fda, gapA, eno, rpe
Mixed, incl. Glycosyl transferase 4-like, and 5-nucleotidase activity: kfoC_1, CUO56618.1, CUO56696.1, wcaJ_2, CUO56772.1, CUO56799.1
Glycolysis, and Fructose-bisphosphate aldolase activity: pgk, gpmA, pyk, tpiA, fda, gapA
Coenzyme F420 hydrogenase/dehydrogenase, beta subunit C terminus, and Polysaccharide pyruvyl transferase: CUO56227.1, CUO56263.1, CUO56300.1, CUO56333.1, hyaD_1
Mixed, incl. Glycosyl transferases group 1, and Steroid degradation: wecA_1, ywqF_1, CUP15009.1, mshA_1, CUP15107.1, CUP15162.1, CUP15201.1, maa, tagA_1, wecB_1, kpsD, CUP15405.1
Mixed, incl. Polysaccharide chain length determinant N-terminal domain, and Glycosyl transferase family 4: wecA_1, ywqF_1, maa, tagA_1, wecB_1, kpsD, CUP15405.1
Mixed, incl. Steroid degradation, and Glycosyl transferase, family 1: CUP15009.1, mshA_1, CUP15107.1, CUP15162.1, CUP15201.1
Mixed, incl. Extracellular polysaccharide metabolic process, and Polysaccharide transport: glgA, CUO35228.1, CUO35272.1, CUO35310.1, CUO57264.1, ptk_1, ywqE_1, CUP56368.1, wecA_2, CUP56442.1, ptk_2, ywqE_2, tagE, pgaC, wzxC_2, gspA, ywqE_3, ptk_3, CUP78850.1, wecA_3, CUP78923.1, CUP87875.1, CUP87905.1, wecB_4, CUP87981.1, rfbX, CUP88034.1, cobD_2, ptk_4, CUP88116.1, cvfB
Mixed, incl. Extracellular polysaccharide metabolic process, and Polysaccharide transport: CUO57264.1, ptk_1, ywqE_1, CUP56368.1, wecA_2, CUP56442.1, ptk_2, ywqE_2, tagE, pgaC, wzxC_2, gspA, ywqE_3, ptk_3, CUP78850.1, wecA_3, CUP78923.1
Extracellular polysaccharide metabolic process, and Polysaccharide transport: CUO57264.1, ptk_1, ywqE_1, CUP56442.1, ptk_2, ywqE_2, ywqE_3, ptk_3, CUP78850.1, wecA_3, CUP78923.1
Extracellular polysaccharide metabolic process, and Polysaccharide transport: CUO57264.1, ptk_1, ywqE_1, CUP56442.1, ptk_2, ywqE_2
Extracellular polysaccharide metabolic process, and Glycosyl transferase family 4: ywqE_3, ptk_3, CUP78850.1, wecA_3, CUP78923.1
Mixed, incl. Polysaccharide biosynthesis protein, and Transcription termination factor nusG: CUP56368.1, wecA_2, tagE, pgaC, wzxC_2, gspA
Mixed, incl. LicD family, and Polysaccharide biosynthesis protein: CUP87875.1, CUP87905.1, wecB_4, CUP87981.1, rfbX, CUP88034.1, cobD_2, ptk_4, CUP88116.1, cvfB
Mixed, incl. LicD family, and Polysaccharide biosynthesis protein: CUP87875.1, CUP87905.1, wecB_4, CUP87981.1, rfbX
Mostly uncharacterized, incl. Glycosyltransferase like family 2, and Acyltransferase family: tagA_3, CUP78078.1, CUP78113.1, CUP78147.1, pimB_3, CUP78221.1, CUP78259.1, kfoC_2, CUP78340.1, mshA_3, CUP78412.1, CUP78449.1, kfoC_3, CUP78527.1, CUP78563.1, CUP78593.1, CUP78620.1, CUP78645.1, wecB_3, CUP78700.1, nfrA1_2, CUP78761.1
Mixed, incl. Glycosyltransferase like family 2, and Acyltransferase family: kfoC_2, CUP78340.1, mshA_3, CUP78412.1, CUP78449.1, kfoC_3, CUP78527.1, CUP78563.1, CUP78593.1, CUP78620.1, CUP78645.1, wecB_3, CUP78700.1, nfrA1_2, CUP78761.1
Mixed, incl. Glycosyltransferase like family 2, and Acyltransferase family: kfoC_2, mshA_3, CUP78412.1, CUP78449.1, kfoC_3, CUP78527.1, CUP78563.1, CUP78593.1
Mixed, incl. Polysaccharide pyruvyl transferase, and UDP-N-acetylglucosamine 2-epimerase: CUP78645.1, wecB_3, CUP78700.1, nfrA1_2, CUP78761.1
Mixed, incl. Bacterial transferase hexapeptide (six repeats), and Glycosyl transferases group 1: tagA_3, CUP78078.1, CUP78113.1, CUP78147.1, pimB_3, CUP78221.1
Mixed, incl. UDP-glucose/GDP-mannose dehydrogenase family, NAD binding domain, and UDP-N-acetylglucosamine 2-epimerase activity: ywqF_2, tagA_2, wecB_2, CUP57214.1, CUP57250.1
NADPH regeneration, and Glucosamine/galactosamine-6-phosphate isomerase: rpiB, tkt, yqjI, zwf, pgl_1, tal, rpe
Mixed, incl. Carboxymuconolactone decarboxylase family, and Polysaccharide deacetylase: CUO67701.1, CUO67741.1, CUO67768.1, CUO67803.1, CUO69877.1, CUP56747.1, CUP56767.1, CUP56799.1, CUP56913.1, pimB_2, CUP57028.1
Mixed, incl. Polysaccharide deacetylase, and Bacterial transferase hexapeptide (six repeats): CUP56747.1, CUP56767.1, CUP56799.1, CUP56913.1, pimB_2, CUP57028.1
Carboxymuconolactone decarboxylase family, and Cupin domain: CUO67701.1, CUO67741.1, CUO67768.1, CUO67803.1, CUO69877.1
